# Folate biosynthesis - Wallemia mellicola
KEGG pathway wse00790
Organism: Wallemia mellicola (Eukaryotes > Fungi > Basidiomycetes > Wallemiomycetes)
Projected from a reference pathway through KEGG orthologs, so not all of it need apply to this organism.
Only part of this genome's gene assignments is listed here.
Class: Metabolism > Metabolism of cofactors and vitamins

[Tetrahydrofolate biosynthesis, GTP => THF (module M00126, partly present)]
(1) GTP => Formamidopyrimidine nucleoside triphosphate. GTP + H2O <=> Formamidopyrimidine nucleoside triphosphate (R00428, EC 3.5.4.16). Catalysed by GTP cyclohydrolase IA: WALSEDRAFT_60575.
(2) Formamidopyrimidine nucleoside triphosphate => 2,5-Diaminopyrimidine nucleoside triphosphate. Formamidopyrimidine nucleoside triphosphate + H2O <=> 2,5-Diaminopyrimidine nucleoside triphosphate + Formate (R05046, EC 3.5.4.16). Catalysed by GTP cyclohydrolase IA: WALSEDRAFT_60575.
(3) 2,5-Diaminopyrimidine nucleoside triphosphate <=> 2,5-Diamino-6-(5'-triphosphoryl-3',4'-trihydroxy-2'-oxopentyl)-amino-4-oxopyrimidine (R05048, EC 3.5.4.16). Catalysed by GTP cyclohydrolase IA: WALSEDRAFT_60575.
(4) 2,5-Diamino-6-(5'-triphosphoryl-3',4'-trihydroxy-2'-oxopentyl)-amino-4-oxopyrimidine => 7,8-Dihydroneopterin 3'-triphosphate. 7,8-Dihydroneopterin 3'-triphosphate + H2O <=> 2,5-Diamino-6-(5'-triphosphoryl-3',4'-trihydroxy-2'-oxopentyl)-amino-4-oxopyrimidine (R04639, EC 3.5.4.16). Catalysed by GTP cyclohydrolase IA: WALSEDRAFT_60575.
(5) 7,8-Dihydroneopterin 3'-triphosphate => Dihydroneopterin phosphate. Reaction R04638.
(6) Dihydroneopterin phosphate => 7,8-Dihydroneopterin. Reaction R04621.
  Alternative to steps 5-6: 7,8-Dihydroneopterin 3'-triphosphate => 7,8-Dihydroneopterin. 7,8-Dihydroneopterin 3'-triphosphate + 3 H2O <=> 7,8-Dihydroneopterin + 3 Orthophosphate (R04620, EC 3.1.3.1). Catalysed by alkaline phosphatase: WALSEDRAFT_68595; alkaline phosphatase D: WALSEDRAFT_52273.
(7) 7,8-Dihydroneopterin => 6-(Hydroxymethyl)-7,8-dihydropterin. Reaction R03504.
(8) 6-(Hydroxymethyl)-7,8-dihydropterin => 6-Hydroxymethyl-7,8-dihydropterin diphosphate. ATP + 6-(Hydroxymethyl)-7,8-dihydropterin <=> AMP + 6-Hydroxymethyl-7,8-dihydropterin diphosphate (R03503, EC 2.7.6.3). Catalysed by 2-amino-4-hydroxy-6-hydroxymethyldihydropteridine diphosphokinase / dihydropteroate synthase: WALSEDRAFT_15711.
(9) From the product of step 7: 6-(Hydroxymethyl)-7,8-dihydropterin => Dihydropteroate. 6-(Hydroxymethyl)-7,8-dihydropterin + 4-Aminobenzoate <=> Dihydropteroate + H2O (R03066, EC 2.5.1.15). Catalysed by 2-amino-4-hydroxy-6-hydroxymethyldihydropteridine diphosphokinase / dihydropteroate synthase: WALSEDRAFT_15711.
(10) From the product of step 8: 6-Hydroxymethyl-7,8-dihydropterin diphosphate => Dihydropteroate. 6-Hydroxymethyl-7,8-dihydropterin diphosphate + 4-Aminobenzoate <=> Diphosphate + Dihydropteroate (R03067, EC 2.5.1.15). Catalysed by 2-amino-4-hydroxy-6-hydroxymethyldihydropteridine diphosphokinase / dihydropteroate synthase: WALSEDRAFT_15711.
(11) Dihydropteroate => Dihydrofolate. ATP + Dihydropteroate + L-Glutamate <=> ADP + Orthophosphate + Dihydrofolate (R02237, EC 6.3.2.12, 6.3.2.17). Catalysed by folylpolyglutamate synthase: WALSEDRAFT_59178; dihydrofolate synthase: WALSEDRAFT_54229.
(12) Dihydrofolate <=> Tetrahydrofolate. Tetrahydrofolate + NAD+ <=> Dihydrofolate + NADH + H+ (R00936, EC 1.5.1.3). Catalysed by dihydrofolate reductase: WALSEDRAFT_18824. Alternatively: Tetrahydrofolate + NADP+ <=> Dihydrofolate + NADPH + H+ (R00939, EC 1.5.1.3). Catalysed by dihydrofolate reductase: WALSEDRAFT_18824.

[Further reactions]
  GTP => 2,5-Diamino-6-(5-phospho-D-ribosylamino)pyrimidin-4(3H)-one. GTP + 4 H2O <=> Formate + 2,5-Diamino-6-(5-phospho-D-ribosylamino)pyrimidin-4(3H)-one + 2 Orthophosphate (R00425, EC 3.5.4.25). Catalysed by GTP cyclohydrolase II: WALSEDRAFT_61164.
  Dihydrofolate <=> Folate. Dihydrofolate + NAD+ <=> Folate + NADH + H+ (R02235, EC 1.5.1.3). Catalysed by dihydrofolate reductase: WALSEDRAFT_18824.
  Folate => Tetrahydrofolate. Tetrahydrofolate + 2 NAD+ <=> Folate + 2 NADH + 2 H+ (R00937, EC 1.5.1.3). Catalysed by dihydrofolate reductase: WALSEDRAFT_18824.
  Tetrahydrofolate <=> THF-L-glutamate. ATP + Tetrahydrofolate + L-Glutamate <=> ADP + Orthophosphate + THF-L-glutamate (R00942, EC 6.3.2.17). Catalysed by folylpolyglutamate synthase: WALSEDRAFT_59178.
  Folate => Tetrahydrofolate. Tetrahydrofolate + 2 NADP+ <=> Folate + 2 NADPH + 2 H+ (R00940, EC 1.5.1.3). Catalysed by dihydrofolate reductase: WALSEDRAFT_18824.
  Dihydrofolate <=> Folate. Dihydrofolate + NADP+ <=> Folate + NADPH + H+ (R02236, EC 1.5.1.3). Catalysed by dihydrofolate reductase: WALSEDRAFT_18824.
  4a-Hydroxytetrahydrobiopterin => Dihydrobiopterin. 4a-Hydroxytetrahydrobiopterin <=> Dihydrobiopterin + H2O (R04734, EC 4.2.1.96). Catalysed by 4a-hydroxytetrahydrobiopterin dehydratase: WALSEDRAFT_60375.
  7,8-Dihydrobiopterin => Tetrahydrobiopterin. Tetrahydrobiopterin + NADP+ <=> 7,8-Dihydrobiopterin + NADPH + H+ (R11765, EC 1.5.1.3). Catalysed by dihydrofolate reductase: WALSEDRAFT_18824.
  Chorismate => 4-Amino-4-deoxychorismate. Chorismate + L-Glutamine <=> 4-Amino-4-deoxychorismate + L-Glutamate (R01716, EC 2.6.1.85). Catalysed by para-aminobenzoate synthetase: WALSEDRAFT_38979.
  4-Amino-4-deoxychorismate => 4-Aminobenzoate. 4-Amino-4-deoxychorismate <=> 4-Aminobenzoate + Pyruvate (R05553, EC 4.1.3.38). Catalysed by 4-amino-4-deoxychorismate lyase: WALSEDRAFT_70858.
  THF-polyglutamate <=> THF-polyglutamate. ATP + THF-polyglutamate(n) + L-Glutamate <=> ADP + Orthophosphate + THF-polyglutamate(n+1) (R04241, EC 6.3.2.17). Catalysed by folylpolyglutamate synthase: WALSEDRAFT_59178.
